Organism: Persicimonas caeni. Proteins placed by automatic annotation (unreviewed entries).

Member: pyrroloquinoline-quinone synthase (EC 1.3.3.11). Genes: pqqC (FIV42_20420, A0A4Y6PXG4)
  6-(2-amino-2-carboxyethyl)-7,8-dioxo-1,2,3,4,7,8-hexahydroquinoline-2,4-dicarboxylate + 3 O2 = pyrroloquinoline quinone + 2 H2O2 + 2 H2O + H(+) [RHEA:10692]
Member: PqqA peptide cyclase (EC 1.21.98.4). Genes: pqqE (FIV42_20410, A0A4Y6PXQ9)
  [PQQ precursor protein] + S-adenosyl-L-methionine = E-Y cross-linked-[PQQ precursor protein] + 5'-deoxyadenosine + L-methionine + H(+) [RHEA:56836]
Other members. Genes: pqqA (FIV42_20430, A0A4Y6PXG1), pqqD (FIV42_20415, A0A4Y6PXH0), pqqB (FIV42_20425, A0A4Y6PXN1)

Pathway: pyrroloquinoline quinone biosynthesis (cofactor biosynthesis) in Persicimonas caeni.
